UDP-alpha-D-glucuronate biosynthesis in Hymenobacter glacialis

Class: Nucleotide-sugar biosynthesis. Proteins placed by automatic annotation (unreviewed entries).

Sub-pathway: UDP-alpha-D-glucuronate from UDP-alpha-D-glucose
Step 1 of 1: UDP-glucose 6-dehydrogenase (EC 1.1.1.22). Genes: BEN48_16990 (A0A1G1SY06)
  UDP-alpha-D-glucose + 2 NAD(+) + H2O = UDP-alpha-D-glucuronate + 2 NADH + 3 H(+) [RHEA:23596]
